Organism: Caulochytrium protostelioides. Proteins placed by automatic annotation (unreviewed entries).

Other members. Genes: CXG81DRAFT_10333 (A0A4P9WZ48)

Pathway: oxidative phosphorylation (energy metabolism) in Caulochytrium protostelioides.
